Organism: Arabidopsis thaliana
Source: PlantRegMap

Targets with a motif in open or footprinted chromatin (304):
HSP23.6-MITO, AT5G42620, AT1G68650, RING1, AT5G17010, AT5G10160, AT2G20670, MIR171c, TOC120, AT5G58790, AT3G27570, AT5G26280, AT5G51812, AT5G49220, AT5G66430, AT5G58150, ACD32.1, WRKY35, CCoAOMT1, AT1G72810, AT4G37240, AT1G09500, SOB5, AT4G39970, HSC70-1,
RAT5, AT2G32560, CYP98A3, AT2G42750, CDC48, AT4G38790, AT5G58570, AT1G76065, ddf2, AT3G05990, AT3G07460, AT5G02280, ATAF1, AT3G53600, AT5G57950, AT5G61970, CNGC19, AT4G30670, AT1G06550, CGL1, AT1G54950, PHT4;2, AT1G28610, AT5G66560, AT1G67720,
AT2G45300, CIPK4, PAL2, AT5G48385, TPX1, SK2, AT1G22885, AT3G07470, AT4G39230, AT1G61795, AT2G20560, AT1G80520, AT1G14170, AT1G75400, MKK3, AT4G23740, AT2G31790, AT2G22280, AT5G53990, AT5G19090, PKp3, CCR1, ABCI20, AT3G01830, TPR3,
AT4G38781, AT2G43760, AT2G32320, HB27, AT5G58120, FLA9, AT4G39235, AT3G57440, AT4G30470, AT3G03626, DFR, AT1G70990, AT1G51540, ARR6, ATCES1, AT3G47980, PIP1;5, AT1G01115, MTHFR2, HAT22, TSA1, iqd17, BGAL8, AT1G26660, GLC,
AT1G56020, CYP705A1, PLDGAMMA2, DSK2, EDE1, CBR, EIF4B2, CSLG3, AT3G11165, AT1G06470, AT2G43500, AT5G20700, AT5G63480, AT4G38250, XTR6, AT1G58025, FAD7, AT2G39690, AT3G03920, CKB4, DGL1, DHNAT1, AT2G40600, AT2G36690, SAPX,
CINV1, AT2G43320, NAC071, BCAT-1, AT3G09080, STZ, AT5G55830, GSTF9, OASB, AT5G47260, AT5G27400, CAD5, AT1G04200, PYR1, RBOHA, AT4G13580, AT3G24068, AT1G63870, BGLU7, AT3G02910, PAL1, AT3G61010, AT5G19290, SGP1, CM1,
AT3G60520, 4CL1, AT2G36295, CARA, MAP2A, AT5G56840, ADT4, VPS54, AT3G06390, AT5G63300, AT5G49710, AT5G15880, AT4G28230, CCR2, ABCC13, AT4G00305, AT1G08125, XTH24, BGLU46, MYB4, AT4G38780, Fh5, CBL, emb2731, AT3G24070,
WRKY29, ACA2, AAT1, AT5G66053, KTI1, AT4G33666, AT3G29000, PSK2, AT4G17900, PSAT, AT1G74790, AT2G45290, APK, AT1G78990, AT1G28680, AT5G40847, AT3G01820, EMB2279, ZAT6, AT3G01810, ASP4, NF-YC4, VTC5, AT2G47370, BBX21,
AT5G13900, IGMT5, AT5G41612, ORC3, AT5G14980, AT4G00200, ARK2, ADF9, RHD2, UGT71C4, AT4G22870, AT5G15790, RIBA2, RABG3c, AT1G06560, AT3G19910, ATTPPA, FLA15, AT1G75160, AT3G50200, SIR, AT4G38950, AT1G66810, GH9C3, AT1G31935,
AT3G07480, AT2G17723, SOS4, RRA2, PYD1, AT5G07400, AT3G49820, TAS2, AT1G71691, AT1G20950, ACS, AT3G11210, CAC1, AT4G24840, HSF A4A, MTHFR1, AT3G50210, AT1G75150, AT3G24450, AT3G17680, AT5G47250, UPM1, AT3G18230, AT1G72200, AT5G50130,
PUP8, AT3G48180, AT1G20110, FIP2, AT1G07760, AT5G41670, FER, AT5G15120, AT5G22200, AT1G24600, DOX1, SHR, AT1G20770, PRA1.G2, ALDH3I1, AT2G38800, SAUL1, AT2G16760, AT3G01850, AT5G10946, KCS10, AT3G09085, AT1G02030, AT4G25710, RALF23,
ADT5, AT3G14220, AT3G23690, MTO3, AT5G42830, SRR1, AT4G39530, AT1G67060, AT1G23710, AT4G22110, ZF3, AT1G21400, GSR 1, PERK14, THE1, AT5G24760, AT2G26200, BBX19, AT3G06665, AT5G03500, SKD1, AT3G61750, AT3G27630, PSP, AT1G58170,
AT1G28815, AT4G25719, PCME, AT5G27410

Regulon: MYB93 targets
Transcription factor gene: AT1G34670
